Heme O biosynthesis in Hansschlegelia zhihuaiae

Class: Porphyrin-containing compound metabolism. Proteins placed by automatic annotation (unreviewed entries).

Sub-pathway: heme O from protoheme
Step 1 of 1: heme o synthase (EC 2.5.1.141). Genes: ctaB (EK403_10725, A0A4Q0MIR3)
  heme b + (2E,6E)-farnesyl diphosphate + H2O = Fe(II)-heme o + diphosphate [RHEA:28070]
